Gut microbiome atlas model msp_0124: Tryptophan metabolism
Organism: Candidatus Cibiobacter qucibialis (metagenomic species pangenome msp_0124)
3 reactions.
The model file names no subsystems; reactions are grouped by the subsystem or pathway that their identifiers have in BiGG, VMH, KEGG or MetaCyc, so a group may be only a fragment of its pathway.

- 2 H2O + 3-Indoleacetonitrile ⇌ NH3 + Indoleacetate in the cytosol. 3-Indoleacetonitrile aminohydrolase (EC 3.5.5.1), no gene assigned.
- H2O + Indole-3-acetamide → NH3 + Indoleacetate in the cytosol. Indole-3-acetamide amidohydrolase (EC 3.5.1.4), no gene assigned.
- 4 O2 + 2 3-Hydroxyanthranilate → 2 H2O2 + 2 O2- + Cinnavalininate in the cytosol. Hydorogen-peroxide:hydrogen-peroxide oxidoreductase (EC 1.11.1.6), no gene assigned.